Pathway: Sphingolipid metabolism - Desulfosudis oleivorans
KEGG pathway dol00600
Organism: Desulfosudis oleivorans (Prokaryotes > Bacteria > Thermodesulfobacteriota > Desulfosudis)
Projected from a reference pathway through KEGG orthologs, so not all of it need apply to this organism.
Class: Metabolism > Lipid metabolism

[Reactions]
* N-Acylsphingosine => Sphingosine. N-Acylsphingosine + H2O <=> Fatty acid + Sphingosine (R01494, EC 3.5.1.23). Catalysed by neutral ceramidase: Dole_2360.
* Dihydroceramide => Sphinganine. Dihydroceramide + H2O <=> Fatty acid + Sphinganine (R06518, EC 3.5.1.23). Catalysed by neutral ceramidase: Dole_2360.
* Phytoceramide => Phytosphingosine. Phytoceramide + H2O <=> Fatty acid + Phytosphingosine (R06528, EC 3.5.1.23). Catalysed by neutral ceramidase: Dole_2360.
